MapMan bin: RNA biosynthesis > RNA polymerase II-dependent transcription > transcription elongation > SPT6-IWS1 transcription elongation complex > component IWS1
Species: Glycine max
Database: MapMan bin assignment (MapMan store resource 533)
Identifier: 15.3.5.4.2
Parent bin: RNA biosynthesis > RNA polymerase II-dependent transcription > transcription elongation > SPT6-IWS1 transcription elongation complex

Genes assigned to this bin (2):
- LOC100801805 (protein IWS1 homolog 1)
- LOC100812819 (protein IWS1 homolog 1)
